Organism: Populus trichocarpa
Source: PlantGSEA

Genes (2):
Potri.006G031900, Potri.016G029200

Gene set: KEGG_TRANSCRIPTION_ELONGATION_FACTOR_SPT6
transcription elongation factor SPT6
